Organism: Oryza sativa ssp. japonica
Source: MapMan bin assignment (PLAZA 5.0)

Purines (57):
- ADK-B
- LOC107275550 (adenine phosphoribosyltransferase 1)
- LOC107276353 (uncharacterized LOC107276353)
- LOC107277292 (probable phosphoribosylformylglycinamidine synthase, chloroplastic/mitochondrial)
- LOC4324793 (uricase)
- LOC4324899 (probable phosphoribosylformylglycinamidine synthase, chloroplastic/mitochondrial)
- LOC4327345 (phosphoribosylaminoimidazole carboxylase, chloroplastic)
- LOC4329972 (adenine phosphoribosyltransferase 4)
- LOC4330032 (adenosine kinase 2)
- LOC4331792 (adenylosuccinate synthetase 1, chloroplastic-like)
- LOC4332642 (uncharacterized LOC4332642)
- LOC4332674 (guanylate kinase 2, chloroplastic/mitochondrial-like)
- LOC4332967 (probable apyrase 6)
- LOC4333020 (uric acid degradation bifunctional protein TTL)
- LOC4333153 (probable uridine nucleosidase 2)
- LOC4333171 (xanthine dehydrogenase-like)
- LOC4333815 (adenylosuccinate synthetase 2, chloroplastic-like)
- LOC4334277 (uncharacterized LOC4334277)
- LOC4334308 (inosine-5'-monophosphate dehydrogenase)
- LOC4334671 (phosphoribosylformylglycinamidine cyclo-ligase, chloroplastic)
- LOC4334690 (guanosine deaminase)
- LOC4336327 (adenine phosphoribosyltransferase 2)
- LOC4336412 (adenosine kinase 2)
- LOC4337428 (probable allantoinase)
- LOC4338446 (adenine/guanine permease AZG1)
- LOC4338495 (probable AMP deaminase)
- LOC4338756 (nucleoside hydrolase 3)
- LOC4338879 (amidophosphoribosyltransferase, chloroplastic)
- LOC4341777 (probable allantoate deiminase)
- LOC4342824 (guanosine deaminase)
- LOC4343246 (adenine phosphoribosyltransferase 4)
- LOC4343286 (probable (S)-ureidoglycine aminohydrolase)
- LOC4343573
- LOC4343574
- LOC4343575
- LOC4344179 (N6-mAMP deaminase)
- LOC4344386 (probable AMP deaminase)
- LOC4344470 (probable adenylate kinase 2, chloroplastic)
- LOC4344534 (probable adenylate kinase 7, mitochondrial)
- LOC4344854 (phosphoribosylamine--glycine ligase)
- LOC4344931 (uncharacterized LOC4344931)
- LOC4345177 (probable adenylate kinase 5, chloroplastic)
- LOC4345281 (uncharacterized LOC4345281)
- LOC4345665 (probable apyrase 6)
- LOC4345953 (phosphoribosylglycinamide formyltransferase, chloroplastic)
- LOC4346302 (probable uridine nucleosidase 1)
- LOC4347318 (phosphoribosylaminoimidazole-succinocarboxamide synthase, chloroplastic)
- LOC4347891 (probable uridine nucleosidase 2)
- LOC4350358 (adenylate kinase 4-like)
- LOC4350385 (adenine/guanine permease AZG2)
- LOC4351721 (phosphoribosylamine--glycine ligase)
- LOC4351850 (adenylate kinase 3-like)
- LOC4352344 (guanylate kinase 1-like)
- LOC4352670 (adenine phosphoribosyltransferase 1)
- LOC4352706 (probable ureidoglycolate hydrolase)
- Os05g0270800
- Os08g0501132

Pyrimidines (34):
LOC4324172, LOC4333582, Os06g0611600, LOC4343249, LOC4325937, LOC4327558, LOC4325542, LOC107275437, LOC4350243, LOC4339675, OJ1111_A10.13, LOC4330657, LOC4332775, LOC4326656, LOC4330910, LOC4331779, LOC4345071, LOC4346121, LOC4328991, LOC4347509, Os08g0504400, LOC4343960, LOC4325740, LOC4338981, LOC4334909,
LOC9267059, LOC4339882, LOC4324465, LOC4337396, LOC4325739, LOC4330474, LOC4339095, LOC4352499, Os05g0569700

Deoxynucleotides (18):
Os11g0615250, LOC4340258, LOC4331376, LOC4350527, LOC9266846, LOC4331059, LOC4343275, LOC4339981, wsl8, LOC4344056, LOC9271078, LOC4352460, LOC4324769, LOC9272141, LOC4333679, LOC4349403, LOC4326895, LOC4339815

MapMan bin: Nucleotide metabolism
Identifier: 6
Child terms with annotated genes: Nucleotide metabolism > purines (57); Nucleotide metabolism > pyrimidines (34); Nucleotide metabolism > deoxynucleotides (18)
